One subsystem of EMBL GEMs Streptomyces albus subsp albus NRRL B 1811, a genome-scale metabolic model of Streptomyces albus subsp albus NRRL B 1811: 9 reactions and 7 genes.
The model file names no subsystems; reactions are grouped by the subsystem or pathway that their identifiers have in BiGG, VMH, KEGG or MetaCyc, so a group may be only a fragment of its pathway.

- D-Alanyl-D-alanine + H2O -> 2 D-Alanine in the extracellular space. D alanyl aminopeptidase (EC 3.4.13.22), encoded by WP_031175886.1.
- (R)-2,3-Dihydroxy-3-methylpentanoate -> H2O + R 2 Oxo 3 methylpentanoate in the cytosol. Dihydroxy acid dehydratase  2 3 dihydroxy 3 methylpentanoate, no gene assigned.
- H2O + L-Isoleucine + NAD+ <-> H+ + NADH + Ammonium + R 2 Oxo 3 methylpentanoate in the cytosol. Isoleucine dehydrogenase (EC 1.4.1.20, 1.4.1.9), encoded by WP_016471855.1.
- Reduced glutathione + H2O <-> Cys-Gly + L-Glutamate in the extracellular space. Gamma glutamyltransferase (EC 3.4.19, 3.4.19.13), encoded by WP_031174752.1.
- H2O + 4-Imidazolone-5-propanoate -> N-Formimidoyl-L-glutamate in the cytosol. Imidazolonepropionase (EC 3.5.2, 3.5.2.7), encoded by hutI.
- Carbamoyl phosphate + L Ornithine <-> L-Citrulline + H+ + Phosphate in the cytosol. Ornithine carbamoyltransferase (EC 2.1.3.3), no gene assigned.
- L-Cysteine + H2O -> H+ + Hydrogen sulfide + Ammonium + Pyruvate in the cytosol. Tryptophanase  L cysteine (EC 4.4.1.1, 4.4.1.28, 4.4.1.8), encoded by WP_033229710.1.
- L-Glutamate + 3-(Imidazol-4-yl)-2-oxopropyl phosphate -> 2-Oxoglutarate + H+ + L-Histidinol phosphate in the cytosol. Histidinol phosphate transaminase (EC 2.6.1.9), encoded by NR995_RS30970.
- 2-Oxoglutarate + L Ornithine -> L-Glutamate + L-Glutamate 5-semialdehyde in the cytosol. Ornithine transaminase (EC 2.6.1.13), encoded by WP_031175843.1.

Subsystem: Amino acids and related molecules